EIF5A hypusination in Ploceus nigricollis

Class: Protein modification. Proteins placed by automatic annotation (unreviewed entries).

Member: deoxyhypusine monooxygenase (EC 1.14.99.29). Genes: Dohh (PLONIG_R10351, A0A7L0YY10)
  [eIF5A protein]-deoxyhypusine + AH2 + O2 = [eIF5A protein]-hypusine + A + H2O [RHEA:14101]
